A KEGG organism pathway
Organism: Billgrantia sulfidoxydans (Prokaryotes > Bacteria > other Gammaproteobacteria > Billgrantia)
Projected from a reference pathway through KEGG orthologs, so not all of it need apply to this organism.

Interactions and regulation (reference wiring, genes placed by orthology)
Orthophosphate is linked to the complex of pstB/HNO51_07425 [pstB] + pstA + pstC/HNO51_20605 [pstC] + HNO51_07410 [pstS]/HNO51_20610 [pstS] (relation type not given).
L-Glutamine is linked to the complex of HNO51_20750 [glnQ] + HNO51_20755 [glnP] + HNO51_20760 [glnH] (relation type not given).
Orthophosphoric monoester is linked to the complex of phnC/HNO51_15585 [phnC] + phnE/HNO51_15590 [phnE] + phnD/HNO51_15580 [phnD] (relation type not given).
4-Amino-5-hydroxymethyl-2-methylpyrimidine/N-Formyl-4-amino-5-aminomethyl-2-methylpyrimidine is linked to HNO51_10460 [thiY] (relation type not given).
Spermidine/Putrescine is linked to the complex of HNO51_05245 [potA] + HNO51_05250 [potB] + HNO51_05255 [potC] + HNO51_05240 [potD] (relation type not given).
Fe3+ is linked to the complex of HNO51_19350 [afuC] + HNO51_19345 [afuB] + HNO51_03090 [afuA]/HNO51_09220 [afuA]/HNO51_19355 [afuA] (relation type not given).
Molybdate is linked to the complex of modC + modB + modA (relation type not given).
L-Amino acid is linked to the complex of HNO51_20205 [aapP] + HNO51_20210 [aapM] + HNO51_20215 [aapQ] + HNO51_20220 [aapJ] (relation type not given).
Putrescine is linked to the complex of HNO51_13465 [potI] + potA + HNO51_13480 [potF] + HNO51_13470 [potH] (relation type not given).
L-Arginine/L-Ornithine is linked to the complex of HNO51_16580 [aotP] + HNO51_16585 [aotQ] + HNO51_16590 [aotM] + HNO51_16595 [aotJ]/HNO51_16600 [aotJ] (relation type not given).
S-Methyl-L-cysteine is linked to the complex of HNO51_13895 [yxeO] + HNO51_13900 [yxeN] + HNO51_13905 [yxeM] (relation type not given).
Maltose/Maltodextrin is linked to the complex of ugpC/HNO51_06600 [msmX] + malG + malF + malE (relation type not given).
Betaine/Choline/L-Proline is linked to the complex of HNO51_10190 [opuA] + HNO51_10185 [opuBD]/HNO51_10195 [opuBD] + HNO51_10180 [opuC] (relation type not given).
Galactose oligosaccharide/Cyclomaltodextrin/Maltodextrin is linked to ugpC/HNO51_06600 [msmX] (relation type not given).
L-Valine/L-Leucine/L-Isoleucine is linked to the complex of HNO51_01655 [livF] group (HNO51_01655 [livF], HNO51_04925 [livF], HNO51_15150 [livF], HNO51_18840 [livF]) + HNO51_01660 [livG] group (HNO51_01660 [livG], HNO51_04920 [livG], HNO51_15145 [livG], HNO51_18845 [livG]) + HNO51_01645 [livM] group (HNO51_01645 [livM], HNO51_04940 [livM], HNO51_15140 [livM], HNO51_18825 [livM]) + HNO51_01650 [livH] group (HNO51_01650 [livH], HNO51_04935 [livH], HNO51_15135 [livH], HNO51_18830 [livH]) + HNO51_01640 [livK] group (HNO51_01640 [livK], HNO51_04930 [livK], HNO51_15130 [livK], HNO51_18835 [livK]) (relation type not given).
Melibiose/Raffinose/Isomaltotriose is linked to the complex of HNO51_06600 [msmX] + HNO51_05850 [msmG] + HNO51_05845 [msmF] + HNO51_05840 [msmE] (relation type not given).
Mannitol/D-Sorbitol is linked to the complex of ugpC/HNO51_06600 [msmX] + HNO51_06345 [smoG] + HNO51_06340 [smoF] + HNO51_06335 [smoE] (relation type not given).
D-Methionine is linked to the complex of HNO51_09450 [metN] + HNO51_09445 [metI] + HNO51_09440 [metQ] (relation type not given).
Urea is linked to the complex of urtE + urtD + urtC + urtB + urtA (relation type not given).
Sucrose/Maltose/alpha,alpha-Trehalose is linked to HNO51_06600 [msmX] (relation type not given).
Oligopeptide is linked to the complex of HNO51_02275 [oppF] + HNO51_02280 [oppC] + oppB + HNO51_02290 [oppA] (relation type not given).
alpha,alpha-Trehalose/Maltose is linked to the complex of ugpC + HNO51_15825 [thuG] + HNO51_15820 [thuF] + HNO51_15815 [thuE] (relation type not given).
Cellobiose is linked to HNO51_06600 [msmX] (relation type not given).
alpha-1,5-L-Arabinobiose/alpha-1,5-L-Arabinotriose/alpha-1,5-L-Arabinotetraose is linked to HNO51_06600 [msmX] (relation type not given).
Chitobiose is linked to HNO51_06600 [msmX] (relation type not given).
Phospholipid is linked to the complex of HNO51_10285 [mlaF]/HNO51_13260 [mlaF] + mlaE/HNO51_10290 [mlaE] + HNO51_13245 [mlaC] + mlaD/HNO51_10280 [mlaD] + HNO51_13240 [mlaB] (relation type not given).
D-Glucose/D-Mannose is linked to the complex of HNO51_06600 [msmX] + HNO51_06595 [gtsC] + HNO51_06590 [gtsB] + HNO51_06585 [gtsA] (relation type not given).
L-Arabinose is linked to the complex of araG + araH + HNO51_05790 [araF] (relation type not given).
AI-2/D-Ribose/D-Xylose is linked to HNO51_20110 [rbsB] (relation type not given).
sn-Glycerol 3-phosphate is linked to the complex of HNO51_16455 [ugpC] + HNO51_16440 [ugpE] + HNO51_16445 [ugpA] + HNO51_16450 [ugpB] (relation type not given).
Glycerol is linked to the complex of HNO51_13815 [glpS] + HNO51_13800 [glpQ] + HNO51_13805 [glpP] + HNO51_13790 [glpV] + HNO51_13810 [glpT] (relation type not given).

Genes
HNO51_10460: ABC transporter substrate-binding protein [K15598]
modA (HNO51_15600): molybdate ABC transporter substrate-binding protein [K02020]
modB (HNO51_15605): molybdate ABC transporter permease subunit [K02018]
modC (HNO51_15610): molybdenum ABC transporter ATP-binding protein [K02017; EC 7.3.2.5]
HNO51_03090: ABC transporter substrate-binding protein [K02012]
HNO51_09220: ABC transporter substrate-binding protein [K02012]
HNO51_19355: Fe(3+) ABC transporter substrate-binding protein [K02012]
HNO51_19345: iron ABC transporter permease [K02011]
HNO51_19350: ABC transporter ATP-binding protein [K02010; EC 7.2.2.7]
HNO51_05240: extracellular solute-binding protein [K11069]
HNO51_05255: ABC transporter permease [K11070]
HNO51_05250: ABC transporter permease [K11071]
HNO51_05245: ABC transporter ATP-binding protein [K11072; EC 7.6.2.11]
HNO51_13480: polyamine ABC transporter substrate-binding protein [K11073]
HNO51_13465: ABC transporter permease subunit [K11074]
HNO51_13470: ABC transporter permease subunit [K11075]
potA (HNO51_13475): polyamine ABC transporter ATP-binding protein [K11076; EC 7.6.2.16]
HNO51_10180: ABC transporter substrate-binding protein [K05845]
HNO51_10185: ABC transporter permease [K05846]
HNO51_10195: ABC transporter permease [K05846]
HNO51_10190: ABC transporter ATP-binding protein [K05847; EC 7.6.2.9]
malE (HNO51_17360): maltose/maltodextrin ABC transporter substrate-binding protein MalE [K10108]
malF (HNO51_17355): maltose ABC transporter permease MalF [K10109]
malG (HNO51_17350): maltose ABC transporter permease MalG [K10110]
ugpC (HNO51_05860): sn-glycerol-3-phosphate ABC transporter ATP-binding protein UgpC [K10111; EC 7.5.2.-]
ugpC (HNO51_06350): sn-glycerol-3-phosphate ABC transporter ATP-binding protein UgpC [K10111; EC 7.5.2.-]
ugpC (HNO51_15835): sn-glycerol-3-phosphate ABC transporter ATP-binding protein UgpC [K10111; EC 7.5.2.-]
ugpC (HNO51_17345): sn-glycerol-3-phosphate ABC transporter ATP-binding protein UgpC [K10111; EC 7.5.2.-]
HNO51_06600: ABC transporter ATP-binding protein [K10112; EC 7.5.2.-]
HNO51_05840: extracellular solute-binding protein [K10117]
HNO51_05845: sugar ABC transporter permease [K10118]
HNO51_05850: carbohydrate ABC transporter permease [K10119]
HNO51_06335: sugar ABC transporter substrate-binding protein [K10227]
HNO51_06340: sugar ABC transporter permease [K10228]
HNO51_06345: carbohydrate ABC transporter permease [K10229]
HNO51_15815: ABC transporter substrate-binding protein [K10236]
HNO51_15820: sugar ABC transporter permease [K10237]
HNO51_15825: carbohydrate ABC transporter permease [K10238]
HNO51_13245: ABC transporter substrate-binding protein [K07323]
HNO51_10280: MCE family protein [K02067]
mlaD (HNO51_13250): outer membrane lipid asymmetry maintenance protein MlaD [K02067]
HNO51_10290: ABC transporter permease [K02066]
mlaE (HNO51_13255): lipid asymmetry maintenance ABC transporter permease subunit MlaE [K02066]
HNO51_13240: STAS domain-containing protein [K07122]
HNO51_10285: ATP-binding cassette domain-containing protein [K02065]
HNO51_13260: ATP-binding cassette domain-containing protein [K02065]
HNO51_06585: carbohydrate ABC transporter substrate-binding protein [K17315]
HNO51_06590: sugar ABC transporter permease [K17316]
HNO51_06595: carbohydrate ABC transporter permease [K17317]
HNO51_20110: substrate-binding domain-containing protein [K10439]
HNO51_05790: arabinose ABC transporter substrate-binding protein [K10537]
araH (HNO51_05800): L-arabinose ABC transporter permease AraH [K10538]
araG (HNO51_05795): L-arabinose ABC transporter ATP-binding protein AraG [K10539; EC 7.5.2.12]
HNO51_13790: carbohydrate ABC transporter substrate-binding protein [K17321]
HNO51_13805: sugar ABC transporter permease [K17322]
HNO51_13800: carbohydrate ABC transporter permease [K17323]
HNO51_13815: ABC transporter ATP-binding protein [K17324]
HNO51_13810: ABC transporter ATP-binding protein [K17325]
HNO51_16450: ABC transporter substrate-binding protein [K05813]
HNO51_16445: sugar ABC transporter permease [K05814]
HNO51_16440: carbohydrate ABC transporter permease [K05815]
HNO51_16455: ABC transporter ATP-binding protein [K05816; EC 7.6.2.10]
HNO51_07410: PstS family phosphate ABC transporter substrate-binding protein [K02040]
HNO51_20610: phosphate ABC transporter substrate-binding protein [K02040]
pstC (HNO51_07415): phosphate ABC transporter permease subunit PstC [K02037]
HNO51_20605: ABC transporter permease subunit [K02037]
pstA (HNO51_07420): phosphate ABC transporter permease PstA [K02038]
pstA (HNO51_20600): phosphate ABC transporter permease PstA [K02038]
HNO51_07425: phosphate ABC transporter ATP-binding protein [K02036; EC 7.3.2.1]
pstB (HNO51_20595): phosphate ABC transporter ATP-binding protein [K02036; EC 7.3.2.1]
HNO51_15580: putative selenate ABC transporter substrate-binding protein [K02044]
phnD (HNO51_20190): phosphate/phosphite/phosphonate ABC transporter substrate-binding protein [K02044]
HNO51_15590: ABC transporter permease [K02042]
phnE (HNO51_20175): phosphonate ABC transporter, permease protein PhnE [K02042]
phnE (HNO51_20180): phosphonate ABC transporter, permease protein PhnE [K02042]
HNO51_15585: ATP-binding cassette domain-containing protein [K02041; EC 7.3.2.2]
phnC (HNO51_20185): phosphonate ABC transporter ATP-binding protein [K02041; EC 7.3.2.2]
HNO51_20760: transporter substrate-binding domain-containing protein [K10036]
HNO51_20755: amino acid ABC transporter permease [K10037]
HNO51_20750: amino acid ABC transporter ATP-binding protein [K10038; EC 7.4.2.1]
HNO51_20220: amino acid ABC transporter substrate-binding protein [K09969]
HNO51_20215: amino acid ABC transporter permease [K09970]
HNO51_20210: amino acid ABC transporter permease [K09971]
HNO51_20205: amino acid ABC transporter ATP-binding protein [K09972; EC 7.4.2.1]
HNO51_13905: amino acid ABC transporter substrate-binding protein [K16961]
HNO51_13900: amino acid ABC transporter permease [K16962]
HNO51_13895: amino acid ABC transporter ATP-binding protein [K16963]
HNO51_16595: transporter substrate-binding domain-containing protein [K10022]
HNO51_16600: transporter substrate-binding domain-containing protein [K10022]
HNO51_16590: ABC transporter permease [K10023]
HNO51_16585: ABC transporter permease [K10024]
HNO51_16580: ATP-binding cassette domain-containing protein [K10025; EC 7.4.2.1]
HNO51_01640: ABC transporter substrate-binding protein [K01999]
HNO51_04930: ABC transporter substrate-binding protein [K01999]
HNO51_15130: ABC transporter substrate-binding protein [K01999]
HNO51_18835: ABC transporter substrate-binding protein [K01999]
HNO51_01650: branched-chain amino acid ABC transporter permease [K01997]
HNO51_04935: branched-chain amino acid ABC transporter permease [K01997]
HNO51_15135: branched-chain amino acid ABC transporter permease [K01997]
HNO51_18830: branched-chain amino acid ABC transporter permease [K01997]
HNO51_01645: branched-chain amino acid ABC transporter permease [K01998]
HNO51_04940: branched-chain amino acid ABC transporter permease [K01998]
HNO51_15140: branched-chain amino acid ABC transporter permease [K01998]
HNO51_18825: branched-chain amino acid ABC transporter permease [K01998]
HNO51_01660: ABC transporter ATP-binding protein [K01995]
HNO51_04920: ABC transporter ATP-binding protein [K01995]
HNO51_15145: ABC transporter ATP-binding protein [K01995]
HNO51_18845: ABC transporter ATP-binding protein [K01995]
HNO51_01655: ABC transporter ATP-binding protein [K01996]
HNO51_04925: ABC transporter ATP-binding protein [K01996]
HNO51_15150: ABC transporter ATP-binding protein [K01996]
HNO51_18840: ABC transporter ATP-binding protein [K01996]
HNO51_09440: MetQ/NlpA family ABC transporter substrate-binding protein [K02073]
HNO51_09445: ABC transporter permease [K02072]
HNO51_09450: methionine ABC transporter ATP-binding protein [K02071]
urtA (HNO51_09255): urea ABC transporter substrate-binding protein [K11959]
urtB (HNO51_09260): urea ABC transporter permease subunit UrtB [K11960]
urtC (HNO51_09265): urea ABC transporter permease subunit UrtC [K11961]
urtD (HNO51_09270): urea ABC transporter ATP-binding protein UrtD [K11962]
urtE (HNO51_09275): urea ABC transporter ATP-binding subunit UrtE [K11963]
HNO51_02290: peptide ABC transporter substrate-binding protein [K15580]
oppB (HNO51_02285): oligopeptide ABC transporter permease OppB [K15581]
HNO51_02280: ABC transporter permease subunit [K15582]
HNO51_02275: ABC transporter ATP-binding protein [K10823, K15583]
HNO51_10395: ABC transporter substrate-binding protein [K13893]

Compounds on the reference map, across all species
Orthophosphate; L-Glutamate; D-Glucose; Heme; Manganese; Glycine; Zinc cation; L-Alanine; L-Lysine; L-Aspartate; Glutathione; Sulfate; L-Arginine; L-Glutamine; L-Serine; Copper; L-Ornithine; L-Phenylalanine; Urea; Nitrite; Sucrose; sn-Glycerol 3-phosphate; D-Fructose; Oligopeptide; Dipeptide; Choline; Glycerol; Biotin; D-Ribose; L-Leucine; Putrescine; L-Histidine; myo-Inositol; N-Acetyl-D-glucosamine; L-Proline; L-Amino acid; D-Mannose; Cobalt ion; D-Xylose; L-Valine; Cellobiose; L-Threonine; Maltose; Adenosine; Lactose; Nitrate; Taurine; Riboflavin; L-Arabinose; HCO3-; Nickel; Inosine; Uridine; Spermidine; Thiosulfate; Deoxyguanosine; D-Galacturonate; Lipopolysaccharide; Thiamine; Xylitol; Guanosine; Mannitol; L-Isoleucine; 5-Aminolevulinate; Pectate; Cytidine; Carnitine; L-Cystine; Raffinose; Erythritol; Deoxyuridine; Deoxyadenosine; Betaine; D-Sorbitol; D-Methionine; Phospholipid; Deoxycytidine; Choline sulfate; Cyclomaltodextrin; alpha,alpha-Trehalose; Orthophosphoric monoester; Hydroxyproline; Inositol 1-phosphate; 4-Trimethylammoniobutanoate; 4-Amino-5-hydroxymethyl-2-methylpyrimidine; Sodium cation; Cyanate; D-Allose; Phthalate; Xylobiose; Bacitracin; Chitobiose; Nopaline; D-Rhamnose; Xanthosine; Lipoprotein; Maltotriose; Maltodextrin; Oleandomycin; Isomaltotriose; Digalacturonate; 2-Aminoethylphosphonate; Galactose oligosaccharide; Methyl beta-D-galactoside; (E)-4-(Trimethylammonio)but-2-enoate; Octopine; Ciprofloxacin; Melibiose; Deoxyinosine; Vitamin B12; Fe(III)hydroxamate; Fe(III)dicitrate; Fe-enterobactin; Molybdate; Norfloxacin; Capsular polysaccharide; Lipo-oligosaccharide; Teichoic acid; Hemine; Sparfloxacin; Moxifloxacin; Polymyxin B; Colistin sulfate; Fe2+; Fe3+; Alkanesulfonate; Coelichelin; AI-2; Mannopine; Nickel(2+); N-Formyl-4-amino-5-aminomethyl-2-methylpyrimidine; alpha-1,5-L-Arabinobiose; alpha-1,5-L-Arabinotriose; alpha-1,5-L-Arabinotetraose; Aldotetraouronic acid; Tungstate; D-Galactofuranose; S-Methyl-L-cysteine; Maltotetraose

The pathway described above: ABC transporters - Billgrantia sulfidoxydans
KEGG pathway hsx02010
Class: Environmental Information Processing > Membrane transport

The ATP-binding cassette (ABC) transporters form one of the largest known protein families, and are widespread in bacteria, archaea, and eukaryotes. They couple ATP hydrolysis to active transport of a wide variety of substrates such as ions, sugars, lipids, sterols, peptides, proteins, and drugs. The structure of a prokaryotic ABC transporter usually consists of three components; typically two integral membrane proteins each having six transmembrane segments, two peripheral proteins that bind and hydrolyze ATP, and a periplasmic (or lipoprotein) substrate-binding protein. Many of the genes for the three components form operons as in fact observed in many bacterial and archaeal genomes. On the other hand, in a typical eukaryotic ABC transporter, the membrane spanning protein and the ATP-binding protein are fused, forming a multi-domain protein with the membrane-spanning domain (MSD) and the nucleotide-binding domain (NBD).
